Pathway: Tryptophan metabolism - Polaribacter vadi
KEGG pathway pob00380
Organism: Polaribacter vadi (Prokaryotes > Bacteria > Bacteroidota > Polaribacter)
Derived from the reference map by orthology, which does not show that the pathway is active here.
Class: Metabolism > Amino acid metabolism

Tryptophan metabolism, tryptophan => kynurenine => 2-aminomuconate (module M00038, complete in this genome)
1. L-Tryptophan => L-Formylkynurenine. L-Tryptophan + Oxygen <=> L-Formylkynurenine (R00678, EC 1.13.11.11). Catalysed by tryptophan 2,3-dioxygenase: LPB03_12310.
2. L-Formylkynurenine => L-Kynurenine. L-Formylkynurenine + H2O <=> Formate + L-Kynurenine (R01959, EC 3.5.1.9). Catalysed by arylformamidase: LPB03_07335.
3. L-Kynurenine => 3-Hydroxy-L-kynurenine. L-Kynurenine + Oxygen + NADPH + H+ <=> 3-Hydroxy-L-kynurenine + NADP+ + H2O (R01960, EC 1.14.13.9). Catalysed by kynurenine 3-monooxygenase: LPB03_06890.
4. 3-Hydroxy-L-kynurenine => 3-Hydroxyanthranilate. 3-Hydroxy-L-kynurenine + H2O <=> 3-Hydroxyanthranilate + L-Alanine (R02668, EC 3.7.1.3). Catalysed by kynureninase: LPB03_06900.
5. 3-Hydroxyanthranilate => 2-Amino-3-carboxymuconate semialdehyde. 3-Hydroxyanthranilate + Oxygen <=> 2-Amino-3-carboxymuconate semialdehyde (R02665, EC 1.13.11.6). Catalysed by 3-hydroxyanthranilate 3,4-dioxygenase: LPB03_06860.
6. 2-Amino-3-carboxymuconate semialdehyde => 2-Aminomuconate semialdehyde. 2-Amino-3-carboxymuconate semialdehyde <=> 2-Aminomuconate semialdehyde + CO2 (R04323, EC 4.1.1.45). Catalysed by aminocarboxymuconate-semialdehyde decarboxylase: LPB03_06855.
7. 2-Aminomuconate semialdehyde => 2-Aminomuconate. 2-Aminomuconate semialdehyde + NAD+ + H2O <=> 2-Aminomuconate + H+ + NADH (R03889, EC 1.2.1.32). Catalysed by aminomuconate-semialdehyde/2-hydroxymuconate-6-semialdehyde dehydrogenase: LPB03_06875.

Further reactions
3-Hydroxyanthranilate => Cinnavalininate. 2 3-Hydroxyanthranilate + 4 Oxygen <=> Cinnavalininate + 2 Superoxide + 2 Hydrogen peroxide + 2 H+ (R02670, EC 1.11.1.21, 1.11.1.6). Catalysed by catalase: LPB03_03010; catalase-peroxidase: LPB03_05475.
(Indol-3-yl)acetamide => Indole-3-acetate. (Indol-3-yl)acetamide + H2O <=> Indole-3-acetate + Ammonia (R03096, EC 3.5.1.4). Catalysed by amidase: LPB03_16210.
L-Formylkynurenine => Formylanthranilate. L-Formylkynurenine + H2O <=> Formylanthranilate + L-Alanine (R03936, EC 3.7.1.3). Catalysed by kynureninase: LPB03_06900.
Formylanthranilate => Anthranilate. Formylanthranilate + H2O <=> Formate + Anthranilate (R00988, EC 3.5.1.9). Catalysed by arylformamidase: LPB03_07335.
L-Kynurenine => Anthranilate. L-Kynurenine + H2O <=> Anthranilate + L-Alanine (R00987, EC 3.7.1.3). Catalysed by kynureninase: LPB03_06900.
2-Oxoadipate => Glutaryl-CoA. 2-Oxoadipate + CoA + NAD+ <=> Glutaryl-CoA + CO2 + NADH + H+ (R01933, EC 1.2.1.-). Catalysed by dihydrolipoyl dehydrogenase: LPB03_09035, LPB03_16275; 2-oxoglutarate dehydrogenase E2 component (dihydrolipoamide succinyltransferase): LPB03_04670, LPB03_12405.
Glutaryl-CoA => Crotonoyl-CoA. Glutaryl-CoA + Electron-transferring flavoprotein <=> Crotonoyl-CoA + Reduced electron-transferring flavoprotein + CO2 (R02488, EC 1.3.8.6). Catalysed by glutaryl-CoA dehydrogenase: LPB03_02360, LPB03_08495.
Acetoacetyl-CoA => Acetyl-CoA. 2 Acetyl-CoA <=> CoA + Acetoacetyl-CoA (R00238, EC 2.3.1.9). Catalysed by acetyl-CoA C-acetyltransferase: LPB03_04645.
2-Aminomuconate => gamma-Oxalocrotonate. 2-Aminomuconate + H2O <=> gamma-Oxalocrotonate + Ammonia (R03887, EC 3.5.99.5). Catalysed by 2-aminomuconate deaminase: LPB03_06880.
5-Hydroxy-N-formylkynurenine => 5-Hydroxykynurenine. 5-Hydroxy-N-formylkynurenine + H2O <=> 5-Hydroxykynurenine + Formate (R04911, EC 3.5.1.9). Catalysed by arylformamidase: LPB03_07335.

Modules complete in this genome
Tryptophan metabolism, tryptophan => kynurenine => 2-aminomuconate (M00038)
NAD biosynthesis, tryptophan => quinolinate => NAD (M00912)
